Fatty Acid Metabolism in Labrenzia alba CECT 5095
Subsystem of EMBL GEMs Labrenzia alba CECT 5095, a genome-scale metabolic model of Labrenzia alba CECT 5095. It holds 3 reactions.
The model file names no subsystems; reactions are grouped by the subsystem or pathway that their identifiers have in BiGG, VMH, KEGG or MetaCyc, so a group may be only a fragment of its pathway.

- H2O + Phosphatidylethanolamine (dihexadecanoyl, n-C16:0) -> 2-Acyl-sn-glycero-3-phosphoethanolamine (n-C16:0) + H+ + Hexadecanoate (n-C16:0) in the cytosol. PLIPA1E160 (EC 3.1.1.32), no gene assigned.
- H2O + Phosphatidylethanolamine (dioctadecanoyl, n-C18:0) -> 2-Acyl-sn-glycero-3-phosphoethanolamine (n-C18:0) + H+ + Octadecanoate (n-C18:0) in the cytosol. PLIPA1E180 (EC 3.1.1.32), no gene assigned.
- 3 H+ + Malonyl-CoA + 2 NADPH + Octadecanoate (n-C18:0) -> CO2 + CoA + H2O + 2 NADP+ + Arachidic acid in the cytosol. FAS200, no gene assigned.